Transport, Inner Membrane in Paenibacillus pabuli NBRC 13638
Subsystem of EMBL GEMs Paenibacillus pabuli NBRC 13638, a genome-scale metabolic model of Paenibacillus pabuli NBRC 13638. It holds 117 reactions and 66 genes.
The model file names no subsystems; reactions are grouped by the subsystem or pathway that their identifiers have in BiGG, VMH, KEGG or MetaCyc, so a group may be only a fragment of its pathway.

1. 1,2 diacylglycerol transport via flipping (periplasm to cytoplasm, n-C12:0) (12DGR120tipp)
   1,2-Diacyl-sn-glycerol (didodecanoyl, n-C12:0) [periplasm] -> 1,2-Diacyl-sn-glycerol (didodecanoyl, n-C12:0) [cytosol]

2. 1,2 diacylglycerol transport via flipping (periplasm to cytoplasm, n-C14:0) (12DGR140tipp)
   1,2-Diacyl-sn-glycerol (ditetradecanoyl, n-C14:0) [periplasm] -> 1,2-Diacyl-sn-glycerol (ditetradecanoyl, n-C14:0) [cytosol]

3. 1,2 diacylglycerol transport via flipping (periplasm to cytoplasm, n-C16:0) (12DGR160tipp)
   1,2-Diacyl-sn-glycerol (dihexadecanoyl, n-C16:0) [periplasm] -> 1,2-Diacyl-sn-glycerol (dihexadecanoyl, n-C16:0) [cytosol]

4. 1,2 diacylglycerol transport via flipping (periplasm to cytoplasm, n-C16:1) (12DGR161tipp)
   1,2-Diacyl-sn-glycerol (dihexadec-9-enoyl, n-C16:1) [periplasm] -> 1,2-Diacyl-sn-glycerol (dihexadec-9-enoyl, n-C16:1) [cytosol]

5. 1,2 diacylglycerol transport via flipping (periplasm to cytoplasm, n-C18:0) (12DGR180tipp)
   1,2-Diacyl-sn-glycerol (dioctadecanoyl, n-C18:0) [periplasm] -> 1,2-Diacyl-sn-glycerol (dioctadecanoyl, n-C18:0) [cytosol]

6. 1,2 diacylglycerol transport via flipping (periplasm to cytoplasm, n-C18:1) (12DGR181tipp)
   1,2-Diacyl-sn-glycerol (dioctadec-11-enoyl, n-C18:1) [periplasm] -> 1,2-Diacyl-sn-glycerol (dioctadec-11-enoyl, n-C18:1) [cytosol]

7. 2-Acyl-sn-glycero-3-phosphatidate (n-C14:1) transporter via facilitated diffusion (periplasm) (2AGPA141tipp)
   2-tetradec-7-enoyl-sn-glycerol 3-phosphate [periplasm] -> 2-tetradec-7-enoyl-sn-glycerol 3-phosphate [cytosol]

8. 2-Acyl-sn-glycero-3-phosphoethanolamine (n-C16:0) transporter via facilitated diffusion (periplasm) (2AGPE160tipp)
   2-Acyl-sn-glycero-3-phosphoethanolamine (n-C16:0) [periplasm] -> 2-Acyl-sn-glycero-3-phosphoethanolamine (n-C16:0) [cytosol]

9. 2-Acyl-sn-glycero-3-phosphoethanolamine (n-C18:0) transporter via facilitated diffusion (periplasm) (2AGPE180tipp)
   2-Acyl-sn-glycero-3-phosphoethanolamine (n-C18:0) [periplasm] -> 2-Acyl-sn-glycero-3-phosphoethanolamine (n-C18:0) [cytosol]

10. 2-Acyl-sn-glycero-3-phosphoglycerol (n-C14:0) transporter via facilitated diffusion (periplasm) (2AGPG140tipp)
   2-Acyl-sn-glycero-3-phosphoglycerol (n-C14:0) [periplasm] -> 2-Acyl-sn-glycero-3-phosphoglycerol (n-C14:0) [cytosol]

11. 2-Acyl-sn-glycero-3-phosphoglycerol (n-C16:0) transporter via facilitated diffusion (periplasm) (2AGPG160tipp)
   2-Acyl-sn-glycero-3-phosphoglycerol (n-C16:0) [periplasm] -> 2-Acyl-sn-glycero-3-phosphoglycerol (n-C16:0) [cytosol]

12. 2-Acyl-sn-glycero-3-phosphoglycerol (n-C18:1) transporter via facilitated diffusion (periplasm) (2AGPG181tipp)
   2-Acyl-sn-glycero-3-phosphoglycerol (n-C18:1) [periplasm] -> 2-Acyl-sn-glycero-3-phosphoglycerol (n-C18:1) [cytosol]

13. 3,4DHBZ1t LPAREN pp RPAREN (3_4DHBZ1t_pp)
   H+ [periplasm] + 3,4-Dihydroxybenzoate [periplasm] <-> H+ [cytosol] + 3,4-Dihydroxybenzoate [cytosol]

14. 3OXOADPt LPAREN pp RPAREN (3OXOADPt_pp)
   H+ [periplasm] + 3-Oxoadipate [periplasm] <-> H+ [cytosol] + 3-Oxoadipate [cytosol]

15. 4-hydroxybenzoaldehyde transport in via proton symport  (periplasm) (4HBALDt2pp)
   H+ [periplasm] + 4-Hydroxybenzaldehyde [periplasm] -> H+ [cytosol] + 4-Hydroxybenzaldehyde [cytosol]

16. 4 hydroxyphenylacetate transport in via proton symport periplasm (4HOXPACt2pp)
   H+ [periplasm] + 4-Hydroxyphenylacetate [periplasm] -> H+ [cytosol] + 4-Hydroxyphenylacetate [cytosol]
   Genes: WP_082703943.1

17. Adenine transport via proton symport (reversible) (periplasm) (ADEt2rpp)
   Adenine [periplasm] + H+ [periplasm] <-> Adenine [cytosol] + H+ [cytosol]
   Genes: WP_062330021.1

18. Adenosine transport in via proton symport (periplasm) (ADNt2pp)
   Adenosine [periplasm] + H+ [periplasm] <-> Adenosine [cytosol] + H+ [cytosol]

19. D-alanyl-D-alanine (DalaDala) transport via ABC system (periplasm) (ALAALAabcpp)
   ATP [cytosol] + H2O [cytosol] + D-Alanyl-D-alanine [periplasm] -> ADP [cytosol] + D-Alanyl-D-alanine [cytosol] + H+ [cytosol] + Phosphate [cytosol]
   Genes: (WP_062319578.1 and WP_062323828.1 and WP_062323830.1 and WP_062327720.1 and WP_062327910.1) or (WP_062323828.1 and WP_062323830.1 and WP_062326884.1 and WP_062327720.1 and WP_062327910.1)

20. L-alanine transport in via proton symport (periplasm) (ALAt2pp)
   L-Alanine [periplasm] + H+ [periplasm] -> L-Alanine [cytosol] + H+ [cytosol]
   Genes: WP_062325320.1 or WP_062327168.1

21. L-arabinose transport via proton antiport (periplasm) (ARBt3ipp)
   L-Arabinose [cytosol] + H+ [periplasm] -> H+ [cytosol] + L-Arabinose [periplasm]
   Genes: WP_062330005.1

22. L-arginine transport via ABC system (periplasm) (ARGabcpp), EC 3.6.3.21
   ATP [cytosol] + H2O [cytosol] + L-Arginine [periplasm] -> ADP [cytosol] + L-Arginine [cytosol] + H+ [cytosol] + Phosphate [cytosol]
   Genes: WP_062319353.1 and WP_062320881.1

23. L-ascorbate transport via PEP:Pyr PTS (periplasm) (ASCBptspp)
   Phosphoenolpyruvate [cytosol] + L-Ascorbate [periplasm] -> L-ascorbate-6-phosphate [cytosol] + Pyruvate [cytosol]

24. L-asparagine reversible transport via proton symport (periplasm) (ASNt2rpp)
   L-Asparagine [periplasm] + H+ [periplasm] <-> L-Asparagine [cytosol] + H+ [cytosol]
   Genes: WP_062325320.1

25. L-aspartate transport via ABC system (periplasm) (ASPabcpp), EC 3.6.3.21
   ATP [cytosol] + H2O [cytosol] + L-Aspartate [periplasm] -> ADP [cytosol] + L-Aspartate [cytosol] + H+ [cytosol] + Phosphate [cytosol]

26. Beta-alanine transport in via proton symport (periplasm) (BALAt2pp)
   Beta-Alanine [periplasm] + H+ [periplasm] -> Beta-Alanine [cytosol] + H+ [cytosol]
   Genes: WP_062325320.1 or WP_062327168.1

27. Butanol transport via proton symport (periplasm) (BTOHt2rpp)
   H+ [periplasm] + Butanol [periplasm] <-> H+ [cytosol] + Butanol [cytosol]

28. Butanesulfonate transport via ABC system (periplasm) (BUTSO3abcpp)
   ATP [cytosol] + H2O [cytosol] + Butanesulfonate [periplasm] -> ADP [cytosol] + Butanesulfonate [cytosol] + H+ [cytosol] + Phosphate [cytosol]
   Genes: WP_062320923.1 and WP_062321222.1 and WP_062321224.1

29. Butyrate transport via proton symport, reversible (periplasm) (BUTt2rpp)
   Butyrate (n-C4:0) [periplasm] + H+ [periplasm] <-> Butyrate (n-C4:0) [cytosol] + H+ [cytosol]

30. Benzaldehyde transport in via proton symport (periplasm) (BZALt2pp)
   H+ [periplasm] + Benzaldehyde [periplasm] -> H+ [cytosol] + Benzaldehyde [cytosol]

31. Benzoate transport in via proton symport (periplasm) (BZt1pp)
   H+ [periplasm] + Benzoate [periplasm] -> H+ [cytosol] + Benzoate [cytosol]
   Genes: WP_062319361.1

32. Cellobiose transport via PEPPyr PTS (CELBpts)
   Phosphoenolpyruvate [cytosol] + Cellobiose [extracellular space] -> Pyruvate [cytosol] + 6pgg c [cytosol]
   Genes: WP_024633102.1 and WP_062324963.1 and WP_062329188.1

33. L-Cysteinylglycine (Cys-Gly) transport via ABC system (periplasm) (CGLYabcpp)
   ATP [cytosol] + H2O [cytosol] + Cys-Gly [periplasm] -> ADP [cytosol] + Cys-Gly [cytosol] + H+ [cytosol] + Phosphate [cytosol]
   Genes: (WP_062319578.1 and WP_062323828.1 and WP_062323830.1 and WP_062327720.1 and WP_062327910.1) or (WP_062323828.1 and WP_062323830.1 and WP_062326884.1 and WP_062327720.1 and WP_062327910.1)

34. CO2 transporter via diffusion (periplasm) (CO2tpp)
   CO2 [periplasm] <-> CO2 [cytosol]
   Genes: none (spontaneous)

35. L-carnitine outward transport (H+ antiport) (CRNt2rpp)
   L-Carnitine [periplasm] + H+ [periplasm] <-> L-Carnitine [cytosol] + H+ [cytosol]

36. Chromate transport via ABC system (periplasm) (CRO4abcpp)
   ATP [cytosol] + H2O [cytosol] + Chromate [periplasm] -> ADP [cytosol] + H+ [cytosol] + Phosphate [cytosol] + Chromate [cytosol]
   Genes: WP_062322623.1 and WP_062322624.1 and WP_062322626.1 and WP_062326888.1

37. Cytosine transport in via proton symport (periplasm) (CSNt2pp)
   Cytosine [periplasm] + H+ [periplasm] -> Cytosine [cytosol] + H+ [cytosol]
   Genes: WP_062325203.1

38. D-alanine transport in via proton symport (periplasm) (DALAt2pp)
   D-Alanine [periplasm] + H+ [periplasm] -> D-Alanine [cytosol] + H+ [cytosol]
   Genes: WP_062325320.1 or WP_062327168.1

39. D-arabinose transport via proton antiport (periplasm) (DARBt3ipp)
   H+ [periplasm] + D Arabinose [cytosol] -> H+ [cytosol] + D Arabinose [periplasm]
   Genes: WP_062319645.1 or WP_062330005.1

40. D-serine transport in via proton symport (periplasm) (DSERt2pp)
   H+ [periplasm] + D-Serine [periplasm] -> H+ [cytosol] + D-Serine [cytosol]
   Genes: WP_062325320.1 or WP_062327168.1

41. Ethanesulfonate transport via ABC system (periplasm) (ETHSO3abcpp)
   ATP [cytosol] + H2O [cytosol] + Ethanesulfonate [periplasm] -> ADP [cytosol] + Ethanesulfonate [cytosol] + H+ [cytosol] + Phosphate [cytosol]
   Genes: (WP_062320923.1 and WP_062321222.1 and WP_062321224.1) or (WP_062321220.1 and WP_062321222.1 and WP_062321224.1)

42. Ethanol reversible transport via diffusion (periplasm) (ETOHtrpp)
   Ethanol [periplasm] <-> Ethanol [cytosol]
   Genes: none (spontaneous)

43. Fatty-acid--CoA ligase (isobutanoate transport via vectoral Co-A coupling) (FACOAL40It2pp)
   ATP [cytosol] + Coenzyme A [cytosol] + H+ [periplasm] + Isobutyrate [periplasm] -> AMP [cytosol] + H+ [cytosol] + Diphosphate [cytosol] + Isobutyryl-CoA [cytosol]
   Genes: WP_062329716.1

44. Fatty-acid--CoA ligase (butanoate transport via vectoral Co-A coupling) (FACOAL40t2pp)
   ATP [cytosol] + Coenzyme A [cytosol] + Butyrate (n-C4:0) [periplasm] + H+ [periplasm] -> AMP [cytosol] + Butanoyl-CoA [cytosol] + H+ [cytosol] + Diphosphate [cytosol]
   Genes: WP_062329716.1

45. Fatty-acid--CoA ligase (isovalerate transport via vectoral Co-A coupling) (FACOAL50It2pp)
   ATP [cytosol] + Coenzyme A [cytosol] + H+ [periplasm] + 3-Methylbutanoic acid [periplasm] -> AMP [cytosol] + H+ [cytosol] + Diphosphate [cytosol] + Isovaleryl-CoA [cytosol]
   Genes: WP_062329716.1

46. Iron (II) transport via ABC system (GTP) (periplasm) (FE2Gabcpp)
   GTP [cytosol] + H2O [cytosol] + Fe2+ [periplasm] -> Fe2+ [cytosol] + GDP [cytosol] + H+ [cytosol] + Phosphate [cytosol]
   Genes: WP_062326484.1

47. Iron (III) transport via ABC system (GTP) (periplasm) (FE3Gabcpp)
   GTP [cytosol] + H2O [cytosol] + Fe3+ [periplasm] -> Fe3+ [cytosol] + GDP [cytosol] + H+ [cytosol] + Phosphate [cytosol]
   Genes: WP_062326484.1

48. D-fructose transport via PEP:Pyr PTS (periplasm) (FRUptspp)
   Phosphoenolpyruvate [cytosol] + D-Fructose [periplasm] -> D-Fructose 1-phosphate [cytosol] + Pyruvate [cytosol]

49. Sn-glycerol-3-phosphoglycerol transport via ABC system (periplasm) (G3PGabcpp)
   ATP [cytosol] + H2O [cytosol] + Glycerophosphoglycerol [periplasm] -> ADP [cytosol] + Glycerophosphoglycerol [cytosol] + H+ [cytosol] + Phosphate [cytosol]

50. D-galacturonate transport via proton symport, reversible (periplasm) (GALURt2rpp)
   D-Galacturonate [periplasm] + H+ [periplasm] <-> D-Galacturonate [cytosol] + H+ [cytosol]

51. D-gluconate transport via proton symport, reversible (periplasm) (GLCNt2rpp)
   D-Gluconate [periplasm] + H+ [periplasm] <-> D-Gluconate [cytosol] + H+ [cytosol]
   Genes: WP_062327673.1

52. L-glutamine transport via ABC system (periplasm) (GLNabcpp), EC 3.6.3.21
   ATP [cytosol] + H2O [cytosol] + L-Glutamine [periplasm] -> ADP [cytosol] + L-Glutamine [cytosol] + H+ [cytosol] + Phosphate [cytosol]
   Genes: WP_062319353.1 and WP_062320881.1

53. Glycerol transport via channel (periplasm) (GLYCtpp)
   Glycerol [cytosol] <-> Glycerol [periplasm]
   Genes: none (spontaneous)

54. Glycine transport in via proton symport (periplasm) (GLYt2pp)
   Glycine [periplasm] + H+ [periplasm] -> Glycine [cytosol] + H+ [cytosol]
   Genes: WP_062325320.1 or WP_062327168.1

55. H2O transport via diffusion (periplasm) (H2Otpp)
   H2O [periplasm] <-> H2O [cytosol]
   Genes: none (spontaneous)

56. Hexanoate transport via proton symport, reversible (periplasm) (HEXt2rpp)
   H+ [periplasm] + Hexanoate (n-C6:0) [periplasm] <-> H+ [cytosol] + Hexanoate (n-C6:0) [cytosol]

57. L-histidine transport via ABC system (periplasm) (HISabcpp), EC 3.6.3.21
   ATP [cytosol] + H2O [cytosol] + L-Histidine [periplasm] -> ADP [cytosol] + H+ [cytosol] + L-Histidine [cytosol] + Phosphate [cytosol]
   Genes: WP_062319353.1 and WP_062320881.1

58. L-histidine reversible transport via proton symport (periplasm) (HISt2rpp)
   H+ [periplasm] + L-Histidine [periplasm] <-> H+ [cytosol] + L-Histidine [cytosol]
   Genes: WP_062325320.1

59. 3-(3-hydroxyphenyl)propionate transport via proton symport, reversible (periplasm) (HPPPNt2rpp)
   3-(3-hydroxy-phenyl)propionate [periplasm] + H+ [periplasm] <-> 3-(3-hydroxy-phenyl)propionate [cytosol] + H+ [cytosol]
   Genes: WP_062321801.1

60. Isethionate transport via ABC system (periplasm) (ISETACabcpp)
   ATP [cytosol] + H2O [cytosol] + Isethionic acid [periplasm] -> ADP [cytosol] + H+ [cytosol] + Isethionic acid [cytosol] + Phosphate [cytosol]
   Genes: (WP_062320923.1 and WP_062321222.1 and WP_062321224.1) or (WP_062321220.1 and WP_062321222.1 and WP_062321224.1)

61. Lactose transport via proton aniport (periplasm) (LCTSt3ipp)
   Lactose [cytosol] + H+ [periplasm] -> H+ [cytosol] + Lactose [periplasm]
   Genes: WP_062325993.1 or WP_062330005.1

62. L-lysine transport via ABC system (periplasm) (LYSabcpp), EC 3.6.3.21
   ATP [cytosol] + H2O [cytosol] + L-Lysine [periplasm] -> ADP [cytosol] + H+ [cytosol] + L-Lysine [cytosol] + Phosphate [cytosol]
   Genes: WP_062319353.1 and WP_062320881.1

63. L-lysine transport in via proton symport (periplasm) (LYSt2pp)
   H+ [periplasm] + L-Lysine [periplasm] -> H+ [cytosol] + L-Lysine [cytosol]
   Genes: WP_062325873.1

64. Methanol reversible transport via diffusion (periplasm) (MEOHtrpp)
   Methanol [periplasm] <-> Methanol [cytosol]
   Genes: none (spontaneous)

65. S-methylmethionine permease (periplasm) (MMETt2pp)
   H+ [periplasm] + S-Methyl-L-methionine [periplasm] -> H+ [cytosol] + S-Methyl-L-methionine [cytosol]
   Genes: WP_062326006.1

66. Methanesulfonate transport via ABC system (periplasm) (MSO3abcpp)
   ATP [cytosol] + H2O [cytosol] + Methanesulfonate [periplasm] -> ADP [cytosol] + H+ [cytosol] + Methanesulfonate [cytosol] + Phosphate [cytosol]
   Genes: (WP_062320923.1 and WP_062321222.1 and WP_062321224.1) or (WP_062321220.1 and WP_062321222.1 and WP_062321224.1)

67. Nitrogen exchange, diffusion (periplasm) (N2trpp)
   Nitrogen [periplasm] <-> Nitrogen [cytosol]

68. Nickel transport out via antiport (periplasm) (NI2t4pp)
   Nickel [cytosol] + H+ [periplasm] + Potassium [periplasm] -> H+ [cytosol] + Potassium [cytosol] + Nickel [periplasm]

69. Nitrate transport in via proton symport (periplasm) (NO3t2pp)
   H+ [periplasm] + Nitrate [periplasm] -> H+ [cytosol] + Nitrate [cytosol]
   Genes: WP_062325497.1

70. Oxalate:Formate antiporter (periplasm) (OXFOt4pp)
   Formate [cytosol] + Oxalate [periplasm] <-> Oxalate [cytosol] + Formate [periplasm]
   Genes: WP_062324425.1

71. Phosphatidate transport via ABC system (n-C12:0, periplasm) (PA120abcpp)
   ATP [cytosol] + H2O [cytosol] + 1,2-didodecanoyl-sn-glycerol 3-phosphate [cytosol] -> ADP [cytosol] + H+ [cytosol] + Phosphate [cytosol] + 1,2-didodecanoyl-sn-glycerol 3-phosphate [periplasm]
   Genes: WP_062318937.1 or WP_062325037.1 or WP_062326351.1

72. Phosphatidate transport via ABC system (n-C14:0, periplasm) (PA140abcpp)
   ATP [cytosol] + H2O [cytosol] + 1,2-ditetradecanoyl-sn-glycerol 3-phosphate [cytosol] -> ADP [cytosol] + H+ [cytosol] + Phosphate [cytosol] + 1,2-ditetradecanoyl-sn-glycerol 3-phosphate [periplasm]
   Genes: WP_062318937.1 or WP_062325037.1 or WP_062326351.1

73. Phosphatidate transport via ABC system (n-C14:1, periplasm) (PA141abcpp)
   ATP [cytosol] + H2O [cytosol] + 1,2-ditetradec-7-enoyl-sn-glycerol 3-phosphate [cytosol] -> ADP [cytosol] + H+ [cytosol] + Phosphate [cytosol] + 1,2-ditetradec-7-enoyl-sn-glycerol 3-phosphate [periplasm]
   Genes: WP_062318937.1 or WP_062325037.1 or WP_062326351.1

74. Phosphatidate transport via ABC system (n-C16:0, periplasm) (PA160abcpp)
   ATP [cytosol] + H2O [cytosol] + 1,2-dihexadecanoyl-sn-glycerol 3-phosphate [cytosol] -> ADP [cytosol] + H+ [cytosol] + Phosphate [cytosol] + 1,2-dihexadecanoyl-sn-glycerol 3-phosphate [periplasm]
   Genes: WP_062318937.1 or WP_062325037.1 or WP_062326351.1

75. Phosphatidate transport via ABC system (n-C16:1, periplasm) (PA161abcpp)
   ATP [cytosol] + H2O [cytosol] + 1,2-dihexadec-9-enoyl-sn-glycerol 3-phosphate [cytosol] -> ADP [cytosol] + H+ [cytosol] + Phosphate [cytosol] + 1,2-dihexadec-9-enoyl-sn-glycerol 3-phosphate [periplasm]
   Genes: WP_062318937.1 or WP_062325037.1 or WP_062326351.1

76. Phosphatidate transport via ABC system (n-C18:0, periplasm) (PA180abcpp)
   ATP [cytosol] + H2O [cytosol] + 1,2-dioctadecanoyl-sn-glycerol 3-phosphate [cytosol] -> ADP [cytosol] + H+ [cytosol] + Phosphate [cytosol] + 1,2-dioctadecanoyl-sn-glycerol 3-phosphate [periplasm]
   Genes: WP_062318937.1 or WP_062325037.1 or WP_062326351.1

77. Phosphatidate transport via ABC system (n-C18:1, periplasm) (PA181abcpp)
   ATP [cytosol] + H2O [cytosol] + 1,2-dioctadec-11-enoyl-sn-glycerol 3-phosphate [cytosol] -> ADP [cytosol] + H+ [cytosol] + Phosphate [cytosol] + 1,2-dioctadec-11-enoyl-sn-glycerol 3-phosphate [periplasm]
   Genes: WP_062318937.1 or WP_062325037.1 or WP_062326351.1

78. Phenylacetic acid transport via sodium symport MSF (PACt3)
   Sodium [periplasm] + Phenylacetic acid [periplasm] <-> Sodium [cytosol] + Phenylacetic acid [cytosol]

79. Phosphatidylethanolamine transport via ABC system (n-C12:0, periplasm) (PE120abcpp)
   ATP [cytosol] + H2O [cytosol] + Phosphatidylethanolamine (didodecanoyl, n-C12:0) [cytosol] -> ADP [cytosol] + H+ [cytosol] + Phosphate [cytosol] + Phosphatidylethanolamine (didodecanoyl, n-C12:0) [periplasm]
   Genes: WP_062318937.1 or WP_062325037.1 or WP_062326351.1

80. Phosphatidylethanolamine transport via ABC system (n-C14:0, periplasm) (PE140abcpp)
   ATP [cytosol] + H2O [cytosol] + Phosphatidylethanolamine (ditetradecanoyl, n-C14:0) [cytosol] -> ADP [cytosol] + H+ [cytosol] + Phosphate [cytosol] + Phosphatidylethanolamine (ditetradecanoyl, n-C14:0) [periplasm]
   Genes: WP_062318937.1 or WP_062325037.1 or WP_062326351.1

81. Phosphatidylethanolamine transport via ABC system (n-C16:0, periplasm) (PE160abcpp)
   ATP [cytosol] + H2O [cytosol] + Phosphatidylethanolamine (dihexadecanoyl, n-C16:0) [cytosol] -> ADP [cytosol] + H+ [cytosol] + Phosphate [cytosol] + Phosphatidylethanolamine (dihexadecanoyl, n-C16:0) [periplasm]
   Genes: WP_062318937.1 or WP_062325037.1 or WP_062326351.1

82. Phosphatidylethanolamine transport via ABC system (n-C16:1, periplasm) (PE161abcpp)
   ATP [cytosol] + H2O [cytosol] + Phosphatidylethanolamine (dihexadec-9enoyl, n-C16:1) [cytosol] -> ADP [cytosol] + H+ [cytosol] + Phosphate [cytosol] + Phosphatidylethanolamine (dihexadec-9enoyl, n-C16:1) [periplasm]
   Genes: WP_062318937.1 or WP_062325037.1 or WP_062326351.1

83. Phosphatidylethanolamine transport via ABC system (n-C18:0, periplasm) (PE180abcpp)
   ATP [cytosol] + H2O [cytosol] + Phosphatidylethanolamine (dioctadecanoyl, n-C18:0) [cytosol] -> ADP [cytosol] + H+ [cytosol] + Phosphate [cytosol] + Phosphatidylethanolamine (dioctadecanoyl, n-C18:0) [periplasm]
   Genes: WP_062318937.1 or WP_062325037.1 or WP_062326351.1

84. Phosphatidylethanolamine transport via ABC system (n-C18:1, periplasm) (PE181abcpp)
   ATP [cytosol] + H2O [cytosol] + Phosphatidylethanolamine (dioctadec-11-enoyl, n-C18:1) [cytosol] -> ADP [cytosol] + H+ [cytosol] + Phosphate [cytosol] + Phosphatidylethanolamine (dioctadec-11-enoyl, n-C18:1) [periplasm]
   Genes: WP_062318937.1 or WP_062325037.1 or WP_062326351.1

85. Phosphatidylglycerol transport via ABC system (n-C12:0, periplasm) (PG120abcpp)
   ATP [cytosol] + H2O [cytosol] + Phosphatidylglycerol (didodecanoyl, n-C12:0) [cytosol] -> ADP [cytosol] + H+ [cytosol] + Phosphate [cytosol] + Phosphatidylglycerol (didodecanoyl, n-C12:0) [periplasm]
   Genes: WP_062318937.1 or WP_062325037.1 or WP_062326351.1

86. Phosphatidylglycerol transport via ABC system (n-C14:0, periplasm) (PG140abcpp)
   ATP [cytosol] + H2O [cytosol] + Phosphatidylglycerol (ditetradecanoyl, n-C14:0) [cytosol] -> ADP [cytosol] + H+ [cytosol] + Phosphate [cytosol] + Phosphatidylglycerol (ditetradecanoyl, n-C14:0) [periplasm]
   Genes: WP_062318937.1 or WP_062325037.1 or WP_062326351.1

87. Phosphatidylglycerol transport via ABC system (n-C16:0, periplasm) (PG160abcpp)
   ATP [cytosol] + H2O [cytosol] + Phosphatidylglycerol (dihexadecanoyl, n-C16:0) [cytosol] -> ADP [cytosol] + H+ [cytosol] + Phosphate [cytosol] + Phosphatidylglycerol (dihexadecanoyl, n-C16:0) [periplasm]
   Genes: WP_062318937.1 or WP_062325037.1 or WP_062326351.1

88. Phosphatidylglycerol transport via ABC system (n-C16:1, periplasm) (PG161abcpp)
   ATP [cytosol] + H2O [cytosol] + Phosphatidylglycerol (dihexadec-9-enoyl, n-C16:1) [cytosol] -> ADP [cytosol] + H+ [cytosol] + Phosphate [cytosol] + Phosphatidylglycerol (dihexadec-9-enoyl, n-C16:1) [periplasm]
   Genes: WP_062318937.1 or WP_062325037.1 or WP_062326351.1

89. Phosphatidylglycerol transport via ABC system (n-C18:0, periplasm) (PG180abcpp)
   ATP [cytosol] + H2O [cytosol] + Phosphatidylglycerol (dioctadecanoyl, n-C18:0) [cytosol] -> ADP [cytosol] + H+ [cytosol] + Phosphate [cytosol] + Phosphatidylglycerol (dioctadecanoyl, n-C18:0) [periplasm]
   Genes: WP_062318937.1 or WP_062325037.1 or WP_062326351.1

90. Phosphatidylglycerol transport via ABC system (n-C18:1, periplasm) (PG181abcpp)
   ATP [cytosol] + H2O [cytosol] + Phosphatidylglycerol (dioctadec-11-enoyl, n-C18:1) [cytosol] -> ADP [cytosol] + H+ [cytosol] + Phosphate [cytosol] + Phosphatidylglycerol (dioctadec-11-enoyl, n-C18:1) [periplasm]
   Genes: WP_062318937.1 or WP_062325037.1 or WP_062326351.1

91. Phosphatidylglycerophosphate transport via ABC system (n-C12:0, periplasm) (PGP120abcpp)
   ATP [cytosol] + H2O [cytosol] + Phosphatidylglycerophosphate (didodecanoyl, n-C12:0) [cytosol] -> ADP [cytosol] + H+ [cytosol] + Phosphate [cytosol] + Phosphatidylglycerophosphate (didodecanoyl, n-C12:0) [periplasm]
   Genes: WP_062318937.1 or WP_062325037.1 or WP_062326351.1

92. Phosphatidylglycerophosphate transport via ABC system (n-C14:0, periplasm) (PGP140abcpp)
   ATP [cytosol] + H2O [cytosol] + Phosphatidylglycerophosphate (ditetradecanoyl, n-C14:0) [cytosol] -> ADP [cytosol] + H+ [cytosol] + Phosphate [cytosol] + Phosphatidylglycerophosphate (ditetradecanoyl, n-C14:0) [periplasm]
   Genes: WP_062318937.1 or WP_062325037.1 or WP_062326351.1

93. Phosphatidylglycerophosphate transport via ABC system (n-C16:0, periplasm) (PGP160abcpp)
   ATP [cytosol] + H2O [cytosol] + Phosphatidylglycerophosphate (dihexadecanoyl, n-C16:0) [cytosol] -> ADP [cytosol] + H+ [cytosol] + Phosphate [cytosol] + Phosphatidylglycerophosphate (dihexadecanoyl, n-C16:0) [periplasm]
   Genes: WP_062318937.1 or WP_062325037.1 or WP_062326351.1

94. Phosphatidylglycerophosphate transport via ABC system (n-C16:1, periplasm) (PGP161abcpp)
   ATP [cytosol] + H2O [cytosol] + Phosphatidylglycerophosphate (dihexadec-9-enoyl, n-C16:1) [cytosol] -> ADP [cytosol] + H+ [cytosol] + Phosphate [cytosol] + Phosphatidylglycerophosphate (dihexadec-9-enoyl, n-C16:1) [periplasm]
   Genes: WP_062318937.1 or WP_062325037.1 or WP_062326351.1

95. Phosphatidylglycerophosphate transport via ABC system (n-C18:0, periplasm) (PGP180abcpp)
   ATP [cytosol] + H2O [cytosol] + Phosphatidylglycerophosphate (dioctadecanoyl, n-C18:0) [cytosol] -> ADP [cytosol] + H+ [cytosol] + Phosphate [cytosol] + Phosphatidylglycerophosphate (dioctadecanoyl, n-C18:0) [periplasm]
   Genes: WP_062318937.1 or WP_062325037.1 or WP_062326351.1

96. Phosphatidylglycerophosphate transport via ABC system (n-C18:1, periplasm) (PGP181abcpp)
   ATP [cytosol] + H2O [cytosol] + Phosphatidylglycerophosphate (dioctadec-11-enoyl, n-C18:1) [cytosol] -> ADP [cytosol] + H+ [cytosol] + Phosphate [cytosol] + Phosphatidylglycerophosphate (dioctadec-11-enoyl, n-C18:1) [periplasm]
   Genes: WP_062318937.1 or WP_062325037.1 or WP_062326351.1

97. H+/Propionate symporter (periplasm) (PPAt2pp)
   H+ [periplasm] + Propionate (n-C3:0) [periplasm] -> H+ [cytosol] + Propionate (n-C3:0) [cytosol]

98. L-proline reversible transport via proton symport (periplasm) (PROt2rpp)
   H+ [periplasm] + L-Proline [periplasm] <-> H+ [cytosol] + L-Proline [cytosol]
   Genes: WP_062325320.1

99. Putrescine transport via ABC system (periplasm) (PTRCabcpp), EC 3.6.3.31
   ATP [cytosol] + H2O [cytosol] + Putrescine [periplasm] -> ADP [cytosol] + H+ [cytosol] + Phosphate [cytosol] + Putrescine [cytosol]
   Genes: WP_062321458.1

100. D-ribose transport via ABC system (periplasm) (RIBabcpp), EC 3.6.3.17
   ATP [cytosol] + H2O [cytosol] + D-Ribose [periplasm] -> ADP [cytosol] + H+ [cytosol] + Phosphate [cytosol] + D-Ribose [cytosol]
   Genes: WP_062327366.1 or (WP_062320211.1 and WP_062321933.1 and WP_062327369.1 and WP_062328248.1) or (WP_062320211.1 and WP_062321933.1 and WP_062328248.1 and WP_082704042.1)

101. Salmochelin S4 transport via ABC system periplasm (SALCHS4abcpp)
   ATP [cytosol] + H2O [cytosol] + Salmochelin-S4 [cytosol] -> ADP [cytosol] + H+ [cytosol] + Phosphate [cytosol] + Salmochelin-S4 [periplasm]
   Genes: WP_082704303.1

102. Sulfite transport via ABC system (periplasm) (SO3abcpp)
   ATP [cytosol] + H2O [cytosol] + Sulfite [periplasm] -> ADP [cytosol] + H+ [cytosol] + Phosphate [cytosol] + Sulfite [cytosol]
   Genes: WP_062322623.1 and WP_062322624.1 and WP_062322626.1 and WP_062326888.1

103. Spermidine transport out via proton antiport (periplasm) (SPMDt3pp)
   Spermidine [cytosol] + H+ [periplasm] -> H+ [cytosol] + Spermidine [periplasm]
   Genes: WP_062321642.1 and WP_062323068.1

104. Sucrose transport via PEP:Pyr  (periplasm) (SUCptspp)
   Phosphoenolpyruvate [cytosol] + Sucrose [periplasm] -> Pyruvate [cytosol] + Sucrose 6-phosphate [cytosol]
   Genes: WP_062318803.1

105. Sulfoacetate transport via ABC system (periplasm) (SULFACabcpp)
   ATP [cytosol] + H2O [cytosol] + Sulfoacetate [periplasm] -> ADP [cytosol] + H+ [cytosol] + Phosphate [cytosol] + Sulfoacetate [cytosol]
   Genes: WP_062320923.1 and WP_062321222.1 and WP_062321224.1

106. Taurine transport via ABC system (periplasm) (TAURabcpp), EC 3.6.3.36
   ATP [cytosol] + H2O [cytosol] + Taurine [periplasm] -> ADP [cytosol] + H+ [cytosol] + Phosphate [cytosol] + Taurine [cytosol]
   Genes: WP_062321220.1 and WP_062321222.1 and WP_062321224.1

107. L-tyrosine reversible transport via proton symport (periplasm) (TYRt2rpp)
   H+ [periplasm] + L-Tyrosine [periplasm] <-> H+ [cytosol] + L-Tyrosine [cytosol]
   Genes: WP_062324160.1 or WP_062325320.1

108. Uracil transport in via proton symport (periplasm) (URAt2pp)
   H+ [periplasm] + Uracil [periplasm] -> H+ [cytosol] + Uracil [cytosol]
   Genes: WP_062325062.1

109. 4-aminobutyrate transport in via proton symport (periplasm) (ABUTt2pp)
   4-Aminobutanoate [periplasm] + H+ [periplasm] -> 4-Aminobutanoate [cytosol] + H+ [cytosol]
   Genes: WP_062325320.1

110. 4-aminobutyrate/glutamate antiport (periplasm) (GLUABUTt7pp)
   4-Aminobutanoate [cytosol] + L-Glutamate [periplasm] <-> L-Glutamate [cytosol] + 4-Aminobutanoate [periplasm]

111. L-cysteine export via ABC system (cytoplasm to periplasm) (CYSabc2pp), EC 3.6.3.21
   ATP [cytosol] + L-Cysteine [cytosol] + H2O [cytosol] -> ADP [cytosol] + H+ [cytosol] + Phosphate [cytosol] + L-Cysteine [periplasm]
   Genes: WP_062319270.1 and WP_062319272.1

112. L-cysteine uptake via ABC system (periplasm) (CYSabcpp), EC 3.6.3.21
   ATP [cytosol] + H2O [cytosol] + L-Cysteine [periplasm] -> ADP [cytosol] + L-Cysteine [cytosol] + H+ [cytosol] + Phosphate [cytosol]
   Genes: WP_062324175.1 and WP_062325950.1 and WP_062325951.1

113. L-cysteine export via facilitated transport (CYStpp)
   L-Cysteine [cytosol] -> L-Cysteine [periplasm]
   Genes: WP_062318844.1 or WP_062319907.1 or WP_062328277.1

114. Glutathione export via ABC system (cytoplasm to periplasm) (GTHRDabc2pp)
   ATP [cytosol] + Reduced glutathione [cytosol] + H2O [cytosol] -> ADP [cytosol] + H+ [cytosol] + Phosphate [cytosol] + Reduced glutathione [periplasm]
   Genes: WP_062326134.1 or (WP_062319270.1 and WP_062319272.1)

115. Reduced glutathione via ABC system (periplasm) (GTHRDabcpp)
   ATP [cytosol] + H2O [cytosol] + Reduced glutathione [periplasm] -> ADP [cytosol] + Reduced glutathione [cytosol] + H+ [cytosol] + Phosphate [cytosol]
   Genes: (WP_062318878.1 and WP_062323828.1 and WP_062324144.1 and WP_062326421.1) or (WP_062323828.1 and WP_062324144.1 and WP_062324145.1 and WP_062326421.1) or (WP_062323828.1 and WP_062324144.1 and WP_062326421.1 and WP_082704237.1)

116. Melibiose transport in via symport (periplasm) (MELIBt2pp)
   H+ [periplasm] + Melibiose [periplasm] -> H+ [cytosol] + Melibiose [cytosol]

117. Melibiose transport in via antiport (periplasm) (MELIBt3ipp)
   Melibiose [cytosol] + H+ [periplasm] -> H+ [cytosol] + Melibiose [periplasm]
   Genes: WP_062330005.1